Pathway: Purine metabolism - Paenibacillus nuruki
KEGG pathway pnk00230
Organism: Paenibacillus nuruki (Prokaryotes > Bacteria > Bacilli > Paenibacillus)
Derived from the reference map by orthology, which does not show that the pathway is active here.
Class: Metabolism > Nucleotide metabolism

## De novo purine biosynthesis, PRPP + glutamine => IMP (module M00048, complete in this genome)
1. 5-Phospho-alpha-D-ribose 1-diphosphate + L-Glutamine => 5-Phosphoribosylamine. 5-Phosphoribosylamine + Diphosphate + L-Glutamate <=> L-Glutamine + 5-Phospho-alpha-D-ribose 1-diphosphate + H2O (R01072, EC 2.4.2.14). Catalysed by amidophosphoribosyltransferase: purF (AASFL403_15845).
2. 5-Phosphoribosylamine => 5'-Phosphoribosylglycinamide. ATP + 5-Phosphoribosylamine + Glycine <=> ADP + Orthophosphate + 5'-Phosphoribosylglycinamide (R04144, EC 6.3.4.13). Catalysed by phosphoribosylamine---glycine ligase: AASFL403_15825.
3. 5'-Phosphoribosylglycinamide => 5'-Phosphoribosyl-N-formylglycinamide. 10-Formyltetrahydrofolate + 5'-Phosphoribosylglycinamide <=> Tetrahydrofolate + 5'-Phosphoribosyl-N-formylglycinamide (R04325, EC 2.1.2.2). Catalysed by phosphoribosylglycinamide formyltransferase 1: purN (AASFL403_15835). Alternatively: Formate + ATP + 5'-Phosphoribosylglycinamide <=> ADP + Orthophosphate + 5'-Phosphoribosyl-N-formylglycinamide (R06974, EC 6.3.1.21). Catalysed by phosphoribosylglycinamide formyltransferase 2: purT (AASFL403_05310).
4. 5'-Phosphoribosyl-N-formylglycinamide => 2-(Formamido)-N1-(5'-phosphoribosyl)acetamidine. ATP + 5'-Phosphoribosyl-N-formylglycinamide + L-Glutamine + H2O <=> ADP + Orthophosphate + 2-(Formamido)-N1-(5'-phosphoribosyl)acetamidine + L-Glutamate (R04463, EC 6.3.5.3). Catalysed by phosphoribosylformylglycinamidine synthase subunit PurS: purS (AASFL403_15860); phosphoribosylformylglycinamidine synthase subunit PurQ / glutaminase: purQ (AASFL403_15855); phosphoribosylformylglycinamidine synthase subunit PurL: purL (AASFL403_15850).
5. 2-(Formamido)-N1-(5'-phosphoribosyl)acetamidine => Aminoimidazole ribotide. ATP + 2-(Formamido)-N1-(5'-phosphoribosyl)acetamidine <=> ADP + Orthophosphate + Aminoimidazole ribotide (R04208, EC 6.3.3.1). Catalysed by phosphoribosylformylglycinamidine cyclo-ligase: AASFL403_15840.
6. Aminoimidazole ribotide => 5-Carboxyamino-1-(5-phospho-D-ribosyl)imidazole. ATP + Aminoimidazole ribotide + HCO3- <=> ADP + Orthophosphate + 5-Carboxyamino-1-(5-phospho-D-ribosyl)imidazole (R07404, EC 6.3.4.18). Catalysed by 5-(carboxyamino)imidazole ribonucleotide synthase: purK (AASFL403_15875).
7. 5-Carboxyamino-1-(5-phospho-D-ribosyl)imidazole <=> 1-(5-Phospho-D-ribosyl)-5-amino-4-imidazolecarboxylate (R07405, EC 5.4.99.18). Catalysed by 5-(carboxyamino)imidazole ribonucleotide mutase: purE (AASFL403_15880).
8. 1-(5-Phospho-D-ribosyl)-5-amino-4-imidazolecarboxylate <=> 1-(5'-Phosphoribosyl)-5-amino-4-(N-succinocarboxamide)-imidazole. ATP + 1-(5-Phospho-D-ribosyl)-5-amino-4-imidazolecarboxylate + L-Aspartate <=> ADP + Orthophosphate + 1-(5'-Phosphoribosyl)-5-amino-4-(N-succinocarboxamide)-imidazole (R04591, EC 6.3.2.6). Catalysed by phosphoribosylaminoimidazole-succinocarboxamide synthase: AASFL403_15865.
9. 1-(5'-Phosphoribosyl)-5-amino-4-(N-succinocarboxamide)-imidazole <=> 1-(5'-Phosphoribosyl)-5-amino-4-imidazolecarboxamide. 1-(5'-Phosphoribosyl)-5-amino-4-(N-succinocarboxamide)-imidazole <=> Fumarate + 1-(5'-Phosphoribosyl)-5-amino-4-imidazolecarboxamide (R04559, EC 4.3.2.2). Catalysed by adenylosuccinate lyase: purB (AASFL403_15870).
10. 1-(5'-Phosphoribosyl)-5-amino-4-imidazolecarboxamide => 1-(5'-Phosphoribosyl)-5-formamido-4-imidazolecarboxamide. 10-Formyltetrahydrofolate + 1-(5'-Phosphoribosyl)-5-amino-4-imidazolecarboxamide <=> Tetrahydrofolate + 1-(5'-Phosphoribosyl)-5-formamido-4-imidazolecarboxamide (R04560, EC 2.1.2.3). Catalysed by phosphoribosylaminoimidazolecarboxamide formyltransferase / IMP cyclohydrolase: purH (AASFL403_15830).
11. 1-(5'-Phosphoribosyl)-5-formamido-4-imidazolecarboxamide <=> IMP. IMP + H2O <=> 1-(5'-Phosphoribosyl)-5-formamido-4-imidazolecarboxamide (R01127, EC 3.5.4.10). Catalysed by phosphoribosylaminoimidazolecarboxamide formyltransferase / IMP cyclohydrolase: purH.

## Adenine ribonucleotide degradation, AMP => Urate (module M00958, complete in this genome)
1. AMP => IMP. Reaction R00181. No gene is listed for this step.
2. IMP => Inosine. IMP + H2O <=> Inosine + Orthophosphate (R01126, EC 3.1.3.5). Catalysed by 5'-nucleotidase / UDP-sugar diphosphatase: AASFL403_13740.
3. From the substrate of step 1: AMP => Adenosine. AMP + H2O <=> Adenosine + Orthophosphate (R00183, EC 3.1.3.5). Catalysed by 5'-nucleotidase / UDP-sugar diphosphatase: AASFL403_13740.
4. Adenosine => Inosine. Adenosine + H2O <=> Inosine + Ammonia (R01560, EC 3.5.4.4). Catalysed by adenosine deaminase: add (AASFL403_05800); purine-nucleoside/S-methyl-5'-thioadenosine phosphorylase / adenosine deaminase: pgeF (AASFL403_03710).
5. Inosine <=> Hypoxanthine. Inosine + Orthophosphate <=> Hypoxanthine + alpha-D-Ribose 1-phosphate (R01863, EC 2.4.2.1). Catalysed by purine-nucleoside phosphorylase: AASFL403_04735; purine-nucleoside phosphorylase: deoD (AASFL403_02595); purine-nucleoside/S-methyl-5'-thioadenosine phosphorylase / adenosine deaminase: pgeF; purine/pyrimidine-nucleoside phosphorylase: AASFL403_13250.
6. Hypoxanthine => Xanthine. Hypoxanthine + NAD+ + H2O <=> Xanthine + NADH + H+ (R01768, EC 1.17.1.4). Catalysed by xanthine dehydrogenase molybdenum-binding subunit: pucD (AASFL403_10485); xanthine dehydrogenase FAD-binding subunit: AASFL403_10490; xanthine dehydrogenase iron-sulfur-binding subunit: AASFL403_10480.
7. Xanthine => Urate. Xanthine + NAD+ + H2O <=> Urate + NADH + H+ (R02103, EC 1.17.1.4). Catalysed by xanthine dehydrogenase molybdenum-binding subunit: pucD; xanthine dehydrogenase FAD-binding subunit: AASFL403_10490; xanthine dehydrogenase iron-sulfur-binding subunit: AASFL403_10480.

## Guanine ribonucleotide biosynthesis, IMP => GDP,GTP (module M00050, complete in this genome)
1. IMP => Xanthosine 5'-phosphate. IMP + NAD+ + H2O <=> Xanthosine 5'-phosphate + NADH + H+ (R01130, EC 1.1.1.205). Catalysed by IMP dehydrogenase: guaB (AASFL403_18580).
2. Xanthosine 5'-phosphate => GMP. ATP + Xanthosine 5'-phosphate + Ammonia <=> AMP + Diphosphate + GMP (R01230, EC 6.3.5.2). Catalysed by GMP synthase (glutamine-hydrolysing): guaA (AASFL403_16090). Alternatively: ATP + Xanthosine 5'-phosphate + L-Glutamine + H2O <=> AMP + Diphosphate + GMP + L-Glutamate (R01231, EC 6.3.5.2). Catalysed by GMP synthase (glutamine-hydrolysing): guaA.
3. GMP <=> GDP. ATP + GMP <=> ADP + GDP (R00332, EC 2.7.4.8). Catalysed by guanylate kinase: gmk (AASFL403_04165), AASFL403_20100.
4. GDP <=> GTP. ATP + GDP <=> ADP + GTP (R00330, EC 2.7.4.6). Catalysed by nucleoside-diphosphate kinase: ndk (AASFL403_04975).

## Adenine ribonucleotide biosynthesis, IMP => ADP,ATP (module M00049, complete in this genome)
1. IMP => N6-(1,2-Dicarboxyethyl)-AMP. GTP + IMP + L-Aspartate <=> GDP + Orthophosphate + N6-(1,2-Dicarboxyethyl)-AMP (R01135, EC 6.3.4.4). Catalysed by adenylosuccinate synthase: purA (AASFL403_19050).
2. N6-(1,2-Dicarboxyethyl)-AMP => AMP. N6-(1,2-Dicarboxyethyl)-AMP <=> Fumarate + AMP (R01083, EC 4.3.2.2). Catalysed by adenylosuccinate lyase: purB.
3. AMP <=> ADP. ATP + AMP <=> 2 ADP (R00127, EC 2.7.4.3). Catalysed by adenylate kinase: AASFL403_22560.
4. ADP <=> ATP. ATP + NDP <=> ADP + Nucleoside triphosphate (R00331, EC 2.7.4.6). Catalysed by nucleoside-diphosphate kinase: ndk.

## Deoxyribonucleotide biosynthesis, ADP/GDP/CDP/UDP => dATP/dGTP/dCTP/dUTP (module M00053, complete in this genome)
1. ADP => dADP. dADP + Thioredoxin disulfide + H2O <=> Thioredoxin + ADP (R02017, EC 1.17.4.1). Catalysed by ribonucleoside-diphosphate reductase alpha chain: nrdE (AASFL403_14825); ribonucleoside-diphosphate reductase beta chain: nrdF (AASFL403_14820).
2. dADP <=> dATP. ATP + dADP <=> ADP + dATP (R01137, EC 2.7.4.6). Catalysed by nucleoside-diphosphate kinase: ndk.
3. New starting compound: GDP => dGDP. dGDP + Thioredoxin disulfide + H2O <=> GDP + Thioredoxin (R02019, EC 1.17.4.1). Catalysed by ribonucleoside-diphosphate reductase alpha chain: nrdE; ribonucleoside-diphosphate reductase beta chain: nrdF.
4. dGDP <=> dGTP. ATP + dGDP <=> ADP + dGTP (R01857, EC 2.7.4.6). Catalysed by nucleoside-diphosphate kinase: ndk.
5. New starting compound: CDP => dCDP. dCDP + Thioredoxin disulfide + H2O <=> Thioredoxin + CDP (R02024, EC 1.17.4.1). Catalysed by ribonucleoside-diphosphate reductase alpha chain: nrdE; ribonucleoside-diphosphate reductase beta chain: nrdF.
6. dCDP => dCTP. ATP + dCDP <=> ADP + dCTP (R02326, EC 2.7.4.6). Catalysed by nucleoside-diphosphate kinase: ndk.
7. New starting compound: UDP => dUDP. dUDP + Thioredoxin disulfide + H2O <=> Thioredoxin + UDP (R02018, EC 1.17.4.1). Catalysed by ribonucleoside-diphosphate reductase alpha chain: nrdE; ribonucleoside-diphosphate reductase beta chain: nrdF.
8. dUDP => dUTP. ATP + dUDP <=> ADP + dUTP (R02331, EC 2.7.4.6). Catalysed by nucleoside-diphosphate kinase: ndk.

## Purine degradation, xanthine => urea (module M00546, partly present)
1. Xanthine => Urate. Reaction R02103 (pucD, AASFL403_10490, AASFL403_10480), as in step 7 of module M00958.
2. Urate => 5-Hydroxyisourate. Urate + NADH + H+ + Oxygen <=> 5-Hydroxyisourate + NAD+ + H2O (R09514, EC 1.14.13.113). Catalysed by FAD-dependent urate hydroxylase: AASFL403_11435.
3. 5-Hydroxyisourate => 5-Hydroxy-2-oxo-4-ureido-2,5-dihydro-1H-imidazole-5-carboxylate. 5-Hydroxyisourate + H2O <=> 5-Hydroxy-2-oxo-4-ureido-2,5-dihydro-1H-imidazole-5-carboxylate (R06601, EC 3.5.2.17). Catalysed by 5-hydroxyisourate hydrolase: uraH (AASFL403_10530).
4. 5-Hydroxy-2-oxo-4-ureido-2,5-dihydro-1H-imidazole-5-carboxylate => (S)-Allantoin. 5-Hydroxy-2-oxo-4-ureido-2,5-dihydro-1H-imidazole-5-carboxylate <=> (S)-Allantoin + CO2 (R06604, EC 4.1.1.97). Catalysed by 2-oxo-4-hydroxy-4-carboxy-5-ureidoimidazoline decarboxylase: AASFL403_10535.
5. (S)-Allantoin <=> Allantoate. (S)-Allantoin + H2O <=> Allantoate (R02425, EC 3.5.2.5). Catalysed by allantoinase: AASFL403_10525.
6. Allantoate <=> Urea. Reaction R02422. No gene is listed for this step.

## Guanine ribonucleotide degradation, GMP => Urate (module M00959, partly present)
1. GMP => Guanosine. GMP + H2O <=> Guanosine + Orthophosphate (R01227, EC 3.1.3.5). Catalysed by 5'-nucleotidase / UDP-sugar diphosphatase: AASFL403_13740.
2. Guanosine <=> Guanine. Guanosine + Orthophosphate <=> Guanine + alpha-D-Ribose 1-phosphate (R02147, EC 2.4.2.1). Catalysed by purine-nucleoside phosphorylase: AASFL403_04735; purine-nucleoside phosphorylase: deoD; purine-nucleoside/S-methyl-5'-thioadenosine phosphorylase / adenosine deaminase: pgeF; purine/pyrimidine-nucleoside phosphorylase: AASFL403_13250.
3. Guanine => Xanthine. Reaction R01676. No gene is listed for this step.
4. Xanthine => Urate. Reaction R02103 (pucD, AASFL403_10490, AASFL403_10480), as in step 7 of module M00958.

## Further reactions
D-Ribose 5-phosphate => 5-Phospho-alpha-D-ribose 1-diphosphate. ATP + D-Ribose 5-phosphate <=> AMP + 5-Phospho-alpha-D-ribose 1-diphosphate (R01049, EC 2.7.6.1). Catalysed by ribose-phosphate pyrophosphokinase: prs (AASFL403_18235), prs (AASFL403_18750).
1-(5'-Phosphoribosyl)-5-amino-4-imidazolecarboxamide <=> 5-Amino-4-imidazolecarboxyamide. 1-(5'-Phosphoribosyl)-5-amino-4-imidazolecarboxamide + Diphosphate <=> 5-Amino-4-imidazolecarboxyamide + 5-Phospho-alpha-D-ribose 1-diphosphate (R04378, EC 2.4.2.7). Catalysed by adenine phosphoribosyltransferase: AASFL403_02050.
Adenine => Hypoxanthine. Adenine + H2O <=> Hypoxanthine + Ammonia (R01244, EC 3.5.4.2). Catalysed by adenine deaminase: AASFL403_20815.
Hypoxanthine => IMP. IMP + Diphosphate <=> Hypoxanthine + 5-Phospho-alpha-D-ribose 1-diphosphate (R01132, EC 2.4.2.8). Catalysed by hypoxanthine phosphoribosyltransferase: hpt (AASFL403_18685).
Adenine <=> Deoxyadenosine. Deoxyadenosine + Orthophosphate <=> Adenine + 2-Deoxy-D-ribose 1-phosphate (R02557, EC 2.4.2.1). Catalysed by purine-nucleoside phosphorylase: AASFL403_04735; purine-nucleoside phosphorylase: deoD.
Deoxyadenosine => dAMP. ATP + Deoxyadenosine <=> ADP + dAMP (R02089, EC 2.7.1.76). Catalysed by deoxyadenosine/deoxycytidine kinase: AASFL403_15165.
dAMP <=> dADP. ATP + dAMP <=> ADP + dADP (R01547, EC 2.7.4.3). Catalysed by adenylate kinase: AASFL403_22560.
dAMP <=> Deoxyadenosine. dAMP + H2O <=> Deoxyadenosine + Orthophosphate (R02088, EC 3.1.3.5). Catalysed by 5'-nucleotidase / UDP-sugar diphosphatase: AASFL403_13740.
Deoxyadenosine => Deoxyinosine. Deoxyadenosine + H2O <=> Deoxyinosine + Ammonia (R02556, EC 3.5.4.4). Catalysed by adenosine deaminase: add.
Deoxyinosine <=> Hypoxanthine. Deoxyinosine + Orthophosphate <=> Hypoxanthine + 2-Deoxy-D-ribose 1-phosphate (R02748, EC 2.4.2.1). Catalysed by purine-nucleoside phosphorylase: AASFL403_04735; purine-nucleoside phosphorylase: deoD.
AMP <=> Adenine. AMP + Diphosphate <=> Adenine + 5-Phospho-alpha-D-ribose 1-diphosphate (R00190, EC 2.4.2.7). Catalysed by adenine phosphoribosyltransferase: AASFL403_02050.
Adenosine <=> Adenine. Adenosine + Orthophosphate <=> Adenine + alpha-D-Ribose 1-phosphate (R01561, EC 2.4.2.1). Catalysed by purine-nucleoside phosphorylase: AASFL403_04735; purine-nucleoside phosphorylase: deoD; purine-nucleoside/S-methyl-5'-thioadenosine phosphorylase / adenosine deaminase: pgeF; purine/pyrimidine-nucleoside phosphorylase: AASFL403_13250.
Xanthine => Xanthosine 5'-phosphate. Xanthosine 5'-phosphate + Diphosphate <=> Xanthine + 5-Phospho-alpha-D-ribose 1-diphosphate (R02142, EC 2.4.2.22, 2.4.2.8). Catalysed by hypoxanthine phosphoribosyltransferase: hpt; xanthine phosphoribosyltransferase: AASFL403_10955, AASFL403_16650, AASFL403_19730.
Xanthosine 5'-phosphate => Xanthosine. Xanthosine 5'-phosphate + H2O <=> Xanthosine + Orthophosphate (R02719, EC 3.1.3.5). Catalysed by 5'-nucleotidase / UDP-sugar diphosphatase: AASFL403_13740.
Xanthosine <=> Xanthine. Xanthosine + Orthophosphate <=> Xanthine + alpha-D-Ribose 1-phosphate (R02297, EC 2.4.2.1). Catalysed by purine-nucleoside phosphorylase: AASFL403_04735; purine-nucleoside phosphorylase: deoD; purine/pyrimidine-nucleoside phosphorylase: AASFL403_13250.
Allantoate => (S)-Ureidoglycine. Allantoate + H2O <=> (S)-Ureidoglycine + Ammonia + CO2 (R02423, EC 3.5.3.9). Catalysed by allantoate deiminase: allC (AASFL403_10520).
(S)-Ureidoglycine => Glycine + Oxalureate. (S)-Ureidoglycine + Glyoxylate <=> Glycine + Oxalureate (R10908, EC 2.6.1.112). Catalysed by (S)-ureidoglycine---glyoxylate transaminase: pucG (AASFL403_10515).
ATP => dATP. ATP + Formate <=> dATP + CO2 + H2O (R11634, EC 1.1.98.6). Catalysed by ribonucleoside-triphosphate reductase (formate): AASFL403_16940.
Guanine => GMP. GMP + Diphosphate <=> Guanine + 5-Phospho-alpha-D-ribose 1-diphosphate (R01229, EC 2.4.2.22, 2.4.2.8). Catalysed by hypoxanthine phosphoribosyltransferase: hpt; xanthine phosphoribosyltransferase: AASFL403_10955, AASFL403_16650, AASFL403_19730.
dGTP => dGMP. dGTP + H2O <=> dGMP + Diphosphate (R01855, EC 3.6.1.-). Catalysed by XTP/dITP diphosphohydrolase: AASFL403_01640.
dGMP <=> Deoxyguanosine. dGMP + H2O <=> Deoxyguanosine + Orthophosphate (R01968, EC 3.1.3.5). Catalysed by 5'-nucleotidase / UDP-sugar diphosphatase: AASFL403_13740.
Deoxyguanosine <=> dGMP. ATP + Deoxyguanosine <=> ADP + dGMP (R01967, EC 2.7.1.113). Catalysed by deoxyguanosine kinase: AASFL403_15170.
dGMP <=> dGDP. ATP + dGMP <=> ADP + dGDP (R02090, EC 2.7.4.8). Catalysed by guanylate kinase: gmk, AASFL403_20100.
N6-Succino-2-amino-2'-deoxyadenylate => dZMP. N6-Succino-2-amino-2'-deoxyadenylate <=> dZMP + Fumarate (R12851, EC 4.3.2.2). Catalysed by adenylosuccinate lyase: purB.
dZMP => dZDP. dZMP + ATP <=> dZDP + ADP (R12852, EC 2.7.4.8). Catalysed by guanylate kinase: gmk, AASFL403_20100.
dZDP => dZTP. dZDP + ATP <=> dZTP + ADP (R12853, EC 2.7.4.6). Catalysed by nucleoside-diphosphate kinase: ndk.
Deoxyguanosine <=> Guanine. Deoxyguanosine + Orthophosphate <=> Guanine + 2-Deoxy-D-ribose 1-phosphate (R01969, EC 2.4.2.1). Catalysed by purine-nucleoside phosphorylase: AASFL403_04735; purine-nucleoside phosphorylase: deoD.
dGTP => Deoxyguanosine. dGTP + H2O <=> Deoxyguanosine + Triphosphate (R01856, EC 3.1.5.1). Catalysed by dGTPase: AASFL403_13720.
GTP => Guanosine 3'-diphosphate 5'-triphosphate. ATP + GTP <=> AMP + Guanosine 3'-diphosphate 5'-triphosphate (R00429, EC 2.7.6.5). Catalysed by GTP diphosphokinase / guanosine-3',5'-bis(diphosphate) 3'-diphosphatase: AASFL403_02070; GTP pyrophosphokinase: AASFL403_10985, AASFL403_16780.
Guanosine 3'-diphosphate 5'-triphosphate <=> Guanosine 3',5'-bis(diphosphate). Guanosine 3'-diphosphate 5'-triphosphate + H2O <=> Guanosine 3',5'-bis(diphosphate) + Orthophosphate (R03409, EC 3.6.1.11, 3.6.1.40). Catalysed by exopolyphosphatase / guanosine-5'-triphosphate,3'-diphosphate pyrophosphatase: AASFL403_02430, AASFL403_15645.
Guanosine 3',5'-bis(diphosphate) <=> GDP. Guanosine 3',5'-bis(diphosphate) + H2O <=> GDP + Diphosphate (R00336, EC 3.1.7.2). Catalysed by GTP diphosphokinase / guanosine-3',5'-bis(diphosphate) 3'-diphosphatase: AASFL403_02070.
GTP => dGTP. GTP + Formate <=> dGTP + CO2 + H2O (R11633, EC 1.1.98.6). Catalysed by ribonucleoside-triphosphate reductase (formate): AASFL403_16940.
IDP <=> ITP. ATP + IDP <=> ADP + ITP (R00722, EC 2.7.4.6). Catalysed by nucleoside-diphosphate kinase: ndk.
ITP => IMP. ITP + H2O <=> IMP + Diphosphate (R00720, EC 3.6.1.66). Catalysed by XTP/dITP diphosphohydrolase: AASFL403_01640.
ADP-ribose => D-Ribose 5-phosphate. ADP-ribose + H2O <=> AMP + D-Ribose 5-phosphate (R01054, EC 3.6.1.13, 3.6.1.-). Catalysed by ADP-ribose diphosphatase: AASFL403_04710.
alpha-D-Ribose 1-phosphate <=> D-Ribose 5-phosphate (R01057, EC 5.4.2.2, 5.4.2.7). Catalysed by phosphoglucomutase: AASFL403_21725; phosphopentomutase: deoB (AASFL403_02590), AASFL403_04730.
XTP => Xanthosine 5'-phosphate. XTP + H2O <=> Xanthosine 5'-phosphate + Diphosphate (R02720, EC 3.6.1.66). Catalysed by XTP/dITP diphosphohydrolase: AASFL403_01640.
dIDP <=> dITP. ATP + dIDP <=> ADP + dITP (R03530, EC 2.7.4.6). Catalysed by nucleoside-diphosphate kinase: ndk.
dITP => 2'-Deoxyinosine 5'-phosphate. dITP + H2O <=> 2'-Deoxyinosine 5'-phosphate + Diphosphate (R03531, EC 3.6.1.66). Catalysed by XTP/dITP diphosphohydrolase: AASFL403_01640.
2',3'-Cyclic AMP => 3'-AMP. 2',3'-Cyclic AMP + H2O <=> 3'-AMP (R03537, EC 3.1.4.16). Catalysed by 2',3'-cyclic-nucleotide 2'-phosphodiesterase / 3'-nucleotidase: AASFL403_10750, AASFL403_17175; 2',3'-cyclic-nucleotide 2'-phosphodiesterase: AASFL403_09800.
3'-AMP => Adenosine. 3'-AMP + H2O <=> Adenosine + Orthophosphate (R01562, EC 3.1.3.6). Catalysed by 2',3'-cyclic-nucleotide 2'-phosphodiesterase / 3'-nucleotidase: AASFL403_10750, AASFL403_17175.
2',3'-Cyclic GMP => Guanosine 3'-phosphate. 2',3'-Cyclic GMP + H2O <=> Guanosine 3'-phosphate (R05135, EC 3.1.4.16). Catalysed by 2',3'-cyclic-nucleotide 2'-phosphodiesterase / 3'-nucleotidase: AASFL403_10750, AASFL403_17175; 2',3'-cyclic-nucleotide 2'-phosphodiesterase: AASFL403_09800.
Guanosine 3'-phosphate => Guanosine. Guanosine 3'-phosphate + H2O <=> Guanosine + Orthophosphate (R02148, EC 3.1.3.6). Catalysed by 2',3'-cyclic-nucleotide 2'-phosphodiesterase / 3'-nucleotidase: AASFL403_10750, AASFL403_17175.
Sulfate => Adenylyl sulfate. ATP + Sulfate <=> Diphosphate + Adenylyl sulfate (R00529, EC 2.7.7.4). Catalysed by sulfate adenylyltransferase: AASFL403_22620.
Adenylyl sulfate => 3'-Phosphoadenylyl sulfate. ATP + Adenylyl sulfate <=> ADP + 3'-Phosphoadenylyl sulfate (R00509, EC 2.7.1.25). Catalysed by adenylylsulfate kinase: AASFL403_14465.

## Modules complete in this genome
De novo purine biosynthesis, PRPP + glutamine => IMP (M00048)
Adenine ribonucleotide biosynthesis, IMP => ADP,ATP (M00049)
Guanine ribonucleotide biosynthesis, IMP => GDP,GTP (M00050)
Deoxyribonucleotide biosynthesis, ADP/GDP/CDP/UDP => dATP/dGTP/dCTP/dUTP (M00053)
PRPP biosynthesis, ribose-5P => PRPP (M00005)
Adenine ribonucleotide degradation, AMP => Urate (M00958)
